Methylamine degradation in Burkholderia latens

Class: One-carbon metabolism. Proteins placed by automatic annotation (unreviewed entries).

Other members. Genes: F7R21_03025 (A0A6H9T5Y4), mauD (F7R21_03020, A0A6H9TW04)
